FAD biosynthesis in Papillibacter cinnamivorans DSM 12816

Class: Cofactor biosynthesis. Proteins placed by automatic annotation (unreviewed entries).

Sub-pathway: FAD from FMN
Step 1 of 1: FAD synthase (EC 2.7.7.2); riboflavin kinase (EC 2.7.1.26). Genes: SAMN02745168_2257 (A0A1W2BJW6)
  FMN + ATP + H(+) = FAD + diphosphate [RHEA:17237]
  riboflavin + ATP = FMN + ADP + H(+) [RHEA:14357]
